Organism: Geospiza fortis. Proteins placed by automatic annotation (unreviewed entries).

Sub-pathway: L-arginine from L-ornithine and carbamoyl phosphate
Step 2 of 3: argininosuccinate synthase (EC 6.3.4.5). Genes: ASS1 (A0A6I9HIN6)
  L-citrulline + L-aspartate + ATP = 2-(N(omega)-L-arginino)succinate + AMP + diphosphate + H(+) [RHEA:10932]

Pathway: L-arginine biosynthesis (amino-acid biosynthesis) in Geospiza fortis.
